Organism: Corchorus capsularis
Source: CcapsularisCyc enzyme list, placed on PMN pathways by enzyme name (computationally predicted pathway/genome database)

Reactions in order:
1. a CDP-diacylglycerol + sn-glycerol 3-phosphate => CMP + a phosphatidylglycerophosphate + H+ (EC 2.7.8.5)
   enzyme: phosphatidylglycerophosphate synthase, encoded by CCACVL1_19495
2. a phosphatidylglycerophosphate + H2O => a phosphatidylglycerol + phosphate (EC 3.1.3.27)
   enzyme: phosphatidylglycerophosphatase, encoded by CCACVL1_23500
3. a CDP-diacylglycerol + a phosphatidylglycerol => a cardiolipin + CMP + H+ (EC 2.7.8.41)
   enzyme: cardiolipin synthase, encoded by CCACVL1_15439

Genes (3): CCACVL1_19495, CCACVL1_23500, CCACVL1_15439

This is the pathway cardiolipin biosynthesis II

Identifier: PWY-5269
Pathway class: Cardiolipin Biosynthesis
Linked pathways: a CDP-diacylglycerol -> CDP-diacylglycerol biosynthesis I
Evidence in the reference record: computational

Summary (from the reference record of this pathway):
a cardiolipin is an anionic membrane phospholipid. Along with phosphatidylglycerol, the anionic lipids are important for the biogenesis and function of membranes. Cardiolipin is present in the plasma membrane of bacteria and in the mitochondrial membrane in eukaryotes. A main difference exists between bacterial and eukaryotic cardiolipin biosynthesis; In bacteria cardiolipin is formed by the condensation of two molecules of a phosphatidylglycerol, while in eukaryotes it is formed from one molecule of a CDP-diacylglycerol and one molecule of a phosphatidylglycerol. In all eukaryotes, cardiolipin biosynthesis occurs in the inner mitochondrial membrane [PMID 15811335]. In mung bean mitochondria, the phosphatidylglycerolphosphate phosphatase activity is much higher than the phosphatidylglycerolphosphate synthase activity, resulting in a quick turn over of phosphatidylglycerolphosphate to phosphatidylglycerol [PMID 12232283]. In fact, phosphatidylglycerolphosphate is not detected in mitochondrial membranes of mung beans. It is noteworthy that, in addition to being synthesized in mitochondria, phosphatidylglycerol may also be imported from the endoplasmic reticulum to serve as the cardiolipin precursor [PMID 12609031]. The reaction catalyzed by phosphatidylglycerolphosphate synthase is the rate-limiting step of cardiolipin biosynthesis.
